Polysaccharide Lyase family PL7_1

CAZy family.
Mechanism: b-elimination
3D Structure Status: β-jelly roll

Activities (name, then the residues and bonds around the reacting bond, then the reactant):
EC 4.2.2.-: endo-polyMG-alginate lyase aLGulpA 1,4 bDManpA 1,4 aLGulpA 1,4 bDManpA
EC 4.2.2.-: endo-polyGM-alginate lyase bDManpA 1,4 aLGulpA 1,4 bDManpA 1,4 aLGulpA
EC 4.2.2.-: alginate lyase (unspecified) bDManpA/aLGulpA 1,4 bDManpA/aLGulpA 1,4 bDManpA/aLGulpA 1,4 bDManpA/aLGulpA
Characterized enzymes:
poly-MG alginate lyase (AlyA1;Avin_31810), EC 4.2.2.-, 4.2.2.- - Azotobacter vinelandii DJ ATCC BAA-1303; GenBank ACO79344.1; UniProt C1DNZ1
poly-MG alginate lyase (AlyA2;Avin_23960), EC 4.2.2.-, 4.2.2.- - Azotobacter vinelandii DJ ATCC BAA-1303; GenBank ACO78583.1; UniProt C1DHI8
alginate lyase (Pmen_0463), EC 4.2.2.- - Ectopseudomonas mendocina ymp; GenBank ABP83233.1; UniProt A4XPG7
poly-MG alginate lyase (PA1167), EC 4.2.2.-, 4.2.2.- - Pseudomonas aeruginosa PAO1; GenBank AAG04556.1; UniProt Q9I4H0; PDB 1VAV